Cofactor and Prosthetic Group Biosynthesis in Bacillus hemicellulosilyticus JCM 9152
Subsystem of EMBL GEMs Bacillus hemicellulosilyticus JCM 9152, a genome-scale metabolic model of Bacillus hemicellulosilyticus JCM 9152. It holds 82 reactions and 76 genes.
The model file names no subsystems; reactions are grouped by the subsystem or pathway that their identifiers have in BiGG, VMH, KEGG or MetaCyc, so a group may be only a fragment of its pathway.

- 4-Hydroxy-L-threonine + ATP => ADP + H+ + O-Phospho-4-hydroxy-L-threonine in the cytosol. 4-Hydroxy-L-threonine kinase (EC 2.7.1), no gene assigned.
- 1-deoxy-D-xylulose 5-phosphate + NAD+ + O-Phospho-4-hydroxy-L-threonine => CO2 + H+ + 2 H2O + NADH + Pyridoxine 5'-phosphate + Phosphate in the cytosol. Pyridoxine 5'-phosphate synthase, encoded by WP_035345903.1.
- H2O + Pyridoxine 5'-phosphate => Phosphate + Pyridoxine in the cytosol. Pyridoxine 5-phosphate phosphatase (EC 3.1.3.74), encoded by WP_035342824.1 or WP_035344515.1.
- Apoprotein + CoA => Acyl carrier protein + H+ + Adenosine 3',5'-bisphosphate in the cytosol. Acyl-carrier protein synthase (EC 2.7.8.7), encoded by WP_035339887.1.
- 4-amino-4-deoxychorismate => 4-Aminobenzoate + H+ + Pyruvate in the cytosol. 4-aminobenzoate synthase (EC 4.1.3.38), encoded by WP_035345832.1 or WP_035346539.1.
- Glyceraldehyde 3-phosphate + H+ + Pyruvate => CO2 + 1-deoxy-D-xylulose 5-phosphate in the cytosol. 1-deoxy-D-xylulose 5-phosphate synthase (EC 2.2.1.7), encoded by WP_035346043.1.
- 1-deoxy-D-xylulose 5-phosphate + H+ + NADPH => 2-C-methyl-D-erythritol 4-phosphate + NADP+ in the cytosol. 1-deoxy-D-xylulose reductoisomerase (EC 1.1.1.267), encoded by WP_035340650.1.
- 2-C-methyl-D-erythritol 4-phosphate + CTP + H+ => 4-(cytidine 5'-diphospho)-2-C-methyl-D-erythritol + Diphosphate in the cytosol. 2-C-methyl-D-erythritol 4-phosphate cytidylyltransferase (EC 2.7.7.60), encoded by WP_035345353.1.
- 4-(cytidine 5'-diphospho)-2-C-methyl-D-erythritol + ATP => 2-phospho-4-(cytidine 5'-diphospho)-2-C-methyl-D-erythritol + ADP + H+ in the cytosol. 4-(cytidine 5'-diphospho)-2-C-methyl-D-erythritol kinase (EC 2.7.1.148), encoded by WP_035345783.1.
- 2-phospho-4-(cytidine 5'-diphospho)-2-C-methyl-D-erythritol => 2-C-methyl-D-erythritol 2,4-cyclodiphosphate + CMP in the cytosol. 2-C-methyl-D-erythritol 2,4-cyclodiphosphate synthase (EC 4.6.1.12), encoded by WP_035345147.1.
- 2-C-methyl-D-erythritol 2,4-cyclodiphosphate + NADH => 1-hydroxy-2-methyl-2-(E)-butenyl 4-diphosphate + H2O + NAD+ in the cytosol. 2C-methyl-D-erythritol 2,4 cyclodiphosphate dehydratase, encoded by WP_035343618.1.
- H+ + 1-hydroxy-2-methyl-2-(E)-butenyl 4-diphosphate + NADH => Dimethylallyl diphosphate + H2O + NAD+ in the cytosol. 1-hydroxy-2-methyl-2-(E)-butenyl 4-diphosphate reductase (dmpp) (EC 1.17.1.2), encoded by WP_035340131.1 or WP_035343593.1.
- Dimethylallyl diphosphate + Isopentenyl diphosphate => Geranyl diphosphate + Diphosphate in the cytosol. Dimethylallyltranstransferase (EC 2.5.1.1), encoded by WP_035346040.1.
- Geranyl diphosphate + Isopentenyl diphosphate => Farnesyl diphosphate + Diphosphate in the cytosol. Geranyltranstransferase (EC 2.5.1.10), encoded by WP_035346040.1.
- Farnesyl diphosphate + H2O + Protoheme => Heme O + Diphosphate in the cytosol. Heme O synthase (EC 2.5.1.-), no gene assigned.
- Farnesyl diphosphate + 5 Isopentenyl diphosphate => All-trans-Octaprenyl diphosphate + 5 Diphosphate in the cytosol. Octaprenyl pyrophosphate synthase (EC 2.5.1.90), no gene assigned.
- 1,4-Dihydroxy-2-naphthoate + H+ + All-trans-Octaprenyl diphosphate => 2-Demethylmenaquinol 8 + CO2 + Diphosphate in the cytosol. 1,4-dihydroxy-2-naphthoate octaprenyltransferase (EC 2.5.1.74), encoded by WP_035340151.1 and WP_035340153.1.
- H+ + 1-hydroxy-2-methyl-2-(E)-butenyl 4-diphosphate + NADH => H2O + Isopentenyl diphosphate + NAD+ in the cytosol. 1-hydroxy-2-methyl-2-(E)-butenyl 4-diphosphate reductase (ipdp) (EC 1.17.1.2), encoded by WP_035340131.1 or WP_035343593.1.
- 2-Demethylmenaquinone 8 + S-Adenosyl-L-methionine => S-Adenosyl-L-homocysteine + H+ + Menaquinone 8 in the cytosol. S-adenosylmethione:2-demethylmenaquinone methyltransferase, encoded by WP_035340961.1 or WP_035342082.1.
- 5-Amino-6-(5'-phosphoribosylamino)uracil + H+ + NADPH => 5-Amino-6-(5'-phosphoribitylamino)uracil + NADP+ in the cytosol. 5-amino-6-(5-phosphoribosylamino)uracil reductase (EC 1.1.1.193), no gene assigned.
- 5-Amino-6-(5'-phosphoribitylamino)uracil + H2O => 4-(1-D-Ribitylamino)-5-aminouracil + Phosphate in the cytosol. Pyrimidine phosphatase (EC 3.1.3.-), no gene assigned.
- 4-(1-D-Ribitylamino)-5-aminouracil + 3,4-dihydroxy-2-butanone 4-phosphate => 6,7-Dimethyl-8-(1-D-ribityl)lumazine + 2 H2O + Phosphate in the cytosol. Riboflavin synthase (EC 2.5.1.78), encoded by WP_035340030.1 or (WP_035340028.1 and WP_035340030.1).
- 2 6,7-Dimethyl-8-(1-D-ribityl)lumazine => 4-(1-D-Ribitylamino)-5-aminouracil + Riboflavin in the cytosol. Riboflavin synthase (EC 2.5.1.9), encoded by WP_035340028.1 and WP_035340030.1.
- ATP + Riboflavin => ADP + FMN + H+ in the cytosol. Riboflavin kinase (EC 2.7.1.26), encoded by WP_035340665.1.
- ATP + FMN + H+ => FAD + Diphosphate in the cytosol. FMN adenylyltransferase (EC 2.7.7.2), encoded by WP_035340665.1.
- FMN + H+ + NADH => Reduced FMN + NAD+ in the cytosol. FMN reductase (EC 1.5.1.42), encoded by WP_035346180.1.
- L-Aspartate + H+ => Beta-Alanine + CO2 in the cytosol. Aspartate 1-decarboxylase (EC 4.1.1.15), encoded by WP_035340220.1.
- Beta-Alanine + ATP + (R)-Pantoate => AMP + H+ + (R)-Pantothenate + Diphosphate in the cytosol. Pantothenate synthase (EC 6.3.2.1), encoded by WP_035340218.1.
- ATP + (R)-Pantothenate => D-4'-Phosphopantothenate + ADP + H+ in the cytosol. Pantothenate kinase (EC 2.7.1.33), encoded by WP_035344577.1 or WP_035345825.1 or WP_035347493.1.
- L-Aspartate + O2 => H+ + Hydrogen peroxide + Iminoaspartate in the cytosol. L-aspartate oxidase (EC 1.4.3.16), encoded by WP_035343022.1.
- Dihydroxyacetone phosphate + Iminoaspartate => 2 H2O + Phosphate + Quinolinate in the cytosol. Quinolinate synthase (EC 2.5.1.72), encoded by WP_035343026.1.
- 2 H+ + 5-Phospho-alpha-D-ribose 1-diphosphate + Quinolinate => CO2 + Nicotinate D-ribonucleotide + Diphosphate in the cytosol. Nicotinate-nucleotide diphosphorylase (carboxylating) (EC 2.4.2.19), encoded by WP_035343024.1.
- Dethiobiotin + 2 Sulfur <=> Biotin + Hydrogen sulfide in the cytosol. Biotin synthase (EC 2.8.1.6), encoded by WP_035341593.1.
- D-Ribulose 5-phosphate => 3,4-dihydroxy-2-butanone 4-phosphate + Formate + H+ in the cytosol. 3,4-Dihydroxy-2-butanone-4-phosphate synthase (EC 4.1.99.12), encoded by WP_035340328.1.
- ATP + Dihydropteroate + L-Glutamate => ADP + 7,8-Dihydrofolate + H+ + Phosphate in the cytosol. Dihydrofolate synthase (EC 6.3.2.17), encoded by WP_035342653.1.
- 7,8-Dihydrofolate + H+ + NADPH <=> NADP+ + 5,6,7,8-Tetrahydrofolate in the cytosol. Dihydrofolate reductase (EC 1.5.1.3), encoded by WP_035342808.1.
- H+ + O-Succinylbenzoyl-CoA => 1,4-dihydroxy-2-napthoyl-CoA + H2O in the cytosol. 1,4-dihydroxy-2-napthoyl-CoA synthase, no gene assigned.
- 1,4-dihydroxy-2-napthoyl-CoA + H2O => CoA + 1,4-Dihydroxy-2-naphthoate + H+ in the cytosol. 1,4-dihydroxy-2-napthoyl-CoA thioesterase, encoded by WP_035343967.1.
- Oxidized glutathione + H+ + NADPH <=> 2 Reduced glutathione + NADP+ in the cytosol. Glutathione oxidoreductase (EC 1.8.1.7), no gene assigned.
- GTP + H2O => 2-Amino-4-hydroxy-6-(erythro-1,2,3-trihydroxypropyl)dihydropteridine triphosphate + Formate + H+ in the cytosol. GTP cyclohydrolase I (EC 3.5.4.16), encoded by WP_035343748.1 or WP_035344042.1.
- 2-Amino-4-hydroxy-6-(erythro-1,2,3-trihydroxypropyl)dihydropteridine triphosphate + H2O => Dihydroneopterin monophosphate + H+ + Diphosphate in the cytosol. Dihydroneopterin triphosphate pyrophosphatase (EC 3.6.1.67), encoded by WP_003322300.1 or WP_035340099.1 or WP_035347316.1 or WP_081728055.1.
- Dihydroneopterin monophosphate + H2O => Dihydroneopterin + Phosphate in the cytosol. Dihydroneopterin monophosphate dephosphorylase (EC 3.6.1.-), encoded by WP_003322300.1 or WP_035340099.1.
- ATP + GTP => AMP + Guanosine 3'-diphosphate 5'-triphosphate + H+ in the cytosol. GTP diphosphokinase (EC 2.7.6.5), encoded by WP_035347122.1 or WP_081727950.1.
- Guanosine 3'-diphosphate 5'-triphosphate + H2O => GTP + Diphosphate in the cytosol. Guanosine 3'-diphosphate 5'-triphosphate 3'-diphosphatase (EC 3.1.7.2), no gene assigned.
- 4-Methyl-5-(2-hydroxyethyl)-thiazole + ATP => 4-Methyl-5-(2-phosphoethyl)-thiazole + ADP + H+ in the cytosol. Hydroxyethylthiazole kinase (EC 2.7.1.50), encoded by WP_035343077.1.
- 2-Methyl-4-amino-5-hydroxymethylpyrimidine diphosphate + 4-Methyl-5-(2-phosphoethyl)-thiazole + H+ => Diphosphate + Thiamin monophosphate in the cytosol. Thiamine-phosphate diphosphorylase (EC 2.5.1.3), encoded by WP_035343666.1.
- ATP + Thiamin monophosphate => ADP + Thiamine diphosphate in the cytosol. Thiamine-phosphate kinase (EC 2.7.4.16), encoded by WP_035346772.1.
- 4-Amino-5-hydroxymethyl-2-methylpyrimidine + ATP => 4-Amino-2-methyl-5-phosphomethylpyrimidine + ADP + H+ in the cytosol. Hydroxymethylpyrimidine kinase (ATP) (EC 2.7.1.49), encoded by WP_035343674.1.
- 4-Amino-2-methyl-5-phosphomethylpyrimidine + ATP => 2-Methyl-4-amino-5-hydroxymethylpyrimidine diphosphate + ADP in the cytosol. Phosphomethylpyrimidine kinase (EC 2.7.4.7), encoded by WP_035343674.1.
- 2-Methyl-4-amino-5-hydroxymethylpyrimidine diphosphate + H2O => 4-Amino-2-methyl-5-phosphomethylpyrimidine + H+ + Phosphate in the cytosol. 2-Methyl-4-amino-5-hydroxymethylpyrimidine diphosphatase, encoded by WP_035344179.1.
- Chorismate <=> Isochorismate in the cytosol. Isochorismate synthase (EC 5.4.4.2), no gene assigned.
- H2O + Isochorismate => 2,3-Dihydro-2,3-dihydroxybenzoate + Pyruvate in the cytosol. Isochorismatase (EC 3.3.2.1), encoded by WP_035342881.1.
- 2,3-Dihydro-2,3-dihydroxybenzoate + NAD+ <=> 2,3-Dihydroxybenzoate + H+ + NADH in the cytosol. 2,3-dihydro-2,3-dihydroxybenzoate dehydrogenase (EC 1.3.1.28), encoded by WP_035347152.1.
- 2,3-Dihydroxybenzoate + ATP + H+ => (2,3-Dihydroxybenzoyl)adenylate + Diphosphate in the cytosol. 2,3-dihydroxybenzoate adenylate synthase (EC 2.7.7.58), no gene assigned.
- 3 (2,3-Dihydroxybenzoyl)adenylate + 3 L-seryl-AMP => 6 AMP + Enterochelin + 9 H+ in the cytosol. Enterochelin synthase, no gene assigned.
- 3-Methyl-2-oxobutanoate + H2O + 5,10-Methylenetetrahydrofolate => 2-Dehydropantoate + 5,6,7,8-Tetrahydrofolate in the cytosol. 3-methyl-2-oxobutanoate hydroxymethyltransferase (EC 2.1.2.11), encoded by WP_035340216.1.
- 2-Dehydropantoate + H+ + NADPH => NADP+ + (R)-Pantoate in the cytosol. 2-dehydropantoate 2-reductase (EC 1.1.1.169), encoded by WP_035340412.1 or WP_035342617.1.
- H2O + NAD+ => AMP + 2 H+ + NMN in the cytosol. NAD diphosphatase (EC 3.6.1.9), encoded by WP_035341214.1.
- ATP + H+ + NMN => NAD+ + Diphosphate in the cytosol. Nicotinamide-nucleotide adenylyltransferase (EC 2.7.7.18), encoded by WP_035345647.1.
- ATP + NAD+ => ADP + H+ + NADP+ in the cytosol. NAD kinase (EC 2.7.1.23), encoded by WP_035347120.1.
- H2O + NADP+ => NAD+ + Phosphate in the cytosol. NADP phosphatase (EC 3.1.3.-), no gene assigned.
- ATP + Deamino-NAD+ + Ammonium => AMP + H+ + NAD+ + Diphosphate in the cytosol. NAD synthase (nh3) (EC 6.3.1.5), encoded by WP_035343973.1.
- H2O + Nicotinamide => Nicotinate + Ammonium in the cytosol. Nicotinamidase (EC 3.5.1.19), encoded by WP_035347153.1.
- N-((R)-4-Phosphopantothenoyl)-L-cysteine + H+ => CO2 + Pantetheine 4'-phosphate in the cytosol. Phosphopantothenoylcysteine decarboxylase (EC 4.1.1.36), encoded by WP_035340493.1.
- ATP + H+ + Pantetheine 4'-phosphate => Dephospho-CoA + Diphosphate in the cytosol. Pantetheine-phosphate adenylyltransferase (EC 2.7.7.3), encoded by WP_035340405.1.
- ATP + Dephospho-CoA => ADP + CoA + H+ in the cytosol. Dephospho-CoA kinase (EC 2.7.1.24), encoded by WP_035342500.1.
- ATP + N Ribosylnicotinamide C11H15N2O5 => ADP + H+ + NMN in the cytosol. Ribosylnicotinamide kinase (EC 2.7.1.22), encoded by WP_081727992.1.
- ATP + H+ + L-Serine <=> Diphosphate + L-seryl-AMP in the cytosol. (L-seryl)adenylate synthase, encoded by WP_035342921.1.
- Coproporphyrinogen III + 2 H+ + O2 => 2 CO2 + 2 H2O + Protoporphyrinogen IX in the cytosol. Coproporphyrinogen oxidase (O2 required) (EC 1.3.3.3), encoded by WP_035345716.1.
- 1.5 O2 + Protoporphyrinogen IX => 3 H2O + Protoporphyrin in the cytosol. Protoporphyrinogen oxidase (aerobic) (EC 1.3.3.4), encoded by WP_035343005.1 or WP_035344678.1.
- Fe2+ + Protoporphyrin => 2 H+ + Protoheme in the cytosol. Ferrochelatase (EC 4.99.1.1), no gene assigned.
- L-Glutamate 1-semialdehyde <=> 5-Amino-4-oxopentanoate in the cytosol. Glutamate-1-semialdehyde aminotransferase (EC 5.4.3.8), encoded by WP_035342638.1 or WP_035344402.1.
- 2 5-Amino-4-oxopentanoate => H+ + 2 H2O + Porphobilinogen in the cytosol. Porphobilinogen synthase (EC 4.2.1.24), encoded by WP_035342637.1.
- H2O + 4 Porphobilinogen => Hydroxymethylbilane + 4 Ammonium in the cytosol. Hydroxymethylbilane synthase (EC 4.3.1.8), encoded by WP_035342635.1.
- Hydroxymethylbilane => H2O + Uroporphyrinogen III in the cytosol. Uroporphyrinogen-III synthase (EC 4.2.1.75), encoded by WP_052015692.1.
- 4 H+ + Uroporphyrinogen III => 4 CO2 + Coproporphyrinogen III in the cytosol. Uroporphyrinogen decarboxylase (uroporphyrinogen III) (EC 4.1.1.37), encoded by WP_035343001.1.
- L-Glutamyl-tRNA(Glu) + H+ + NADPH => L-Glutamate 1-semialdehyde + NADP+ + TRNA (Glu) in the cytosol. Glutamyl-tRNA reductase (EC 1.2.1.70), encoded by WP_035342631.1.
- ATP + L-Glutamate + TRNA (Glu) => AMP + L-Glutamyl-tRNA(Glu) + Diphosphate in the cytosol. Glutamyl-tRNA synthetase (EC 6.1.1.24), encoded by WP_035345150.1.
- H2O + Pyridoxamine 5'-phosphate => Phosphate + Pyridoxamine in the cytosol. Hypothetical enyme (EC 3.1.3.74), encoded by WP_035342824.1.
- ATP + Pyridoxamine => ADP + H+ + Pyridoxamine 5'-phosphate in the cytosol. Pyridoxamine kinase (EC 2.7.1.35), no gene assigned.
- ATP + Pyridoxal => ADP + H+ + Pyridoxal 5'-phosphate in the cytosol. Pyridoxal kinase (EC 2.7.1.35), no gene assigned.
- H2O + Pyridoxal 5'-phosphate => Phosphate + Pyridoxal in the cytosol. Pyridoxal 5-phosphate phosphatase (EC 3.1.3.74), encoded by WP_035342824.1 or WP_035344179.1 or WP_035344515.1 or WP_035346826.1.